A KEGG organism pathway
Organism: Akkermansia glycaniphila (Prokaryotes > Bacteria > Verrucomicrobiota > Akkermansia)
Projected from a reference pathway through KEGG orthologs, so not all of it need apply to this organism.

[Interactions and regulation (reference wiring, genes placed by orthology)]
Orthophosphate is linked to PYTT_0829 [phoR] (relation type not given).
PYTT_0829 [phoR] activates PYTT_0835 [phoB] by phosphorylation.
PYTT_0835 [phoB] induces expression of PYTT_1086 [ALP].
Potassium cation activates PYTT_2057 [kdpD].
PYTT_2057 [kdpD] activates PYTT_2058 [kdpE] by phosphorylation.
PYTT_2058 [kdpE] induces expression of PYTT_2059 [kdpA], PYTT_2060 [kdpB] and PYTT_2061 [kdpC].

[Genes]
PYTT_0829: pas domain [K07636; EC 2.7.13.3]
PYTT_0835: transcriptional regulatory protein c terminal [K07657]
PYTT_1086: alkaline phosphatase [K01077; EC 3.1.3.1]
PYTT_0840: 3a0107s03: phosphate abc transporter phosphate-binding protein psts [K02040]
PYTT_1209: peptidase s1 pa clan [K04771; EC 3.4.21.107]
PYTT_0063: peptidase s1 pa clan [K04771; EC 3.4.21.107]
PYTT_2057: osmosensitive k+ channel his kinase sensor domain [K07646; EC 2.7.13.3]
PYTT_2058: transcriptional regulatory protein c terminal [K07667]
PYTT_2059: kdpa: k+-transporting atpase a subunit [K01546]
PYTT_2060: kdpb: k+-transporting atpase b subunit [K01547; EC 7.2.2.6]
PYTT_2061: kdpc: k+-transporting atpase c subunit [K01548]
PYTT_0001: trp repressor/replication initiator [K02313]
PYTT_0666: rnd mfp: efflux transporter rnd family mfp subunit [K18094]
PYTT_0667: 2a0602: rnd transporter hydrophobe/amphiphile efflux-1 (hae1) family [K18095]
PYTT_0047: glutamine synthetase glycine-rich site [K01915; EC 6.3.1.2]
PYTT_2138: fis bacterial regulatory protein hth signature [K02584]
PYTT_2553: rpon sigma: rna polymerase sigma-54 factor [K03092]
PYTT_0843: hyda: hydrogenase (nife) small subunit (hyda) [K06282; EC 1.12.99.6]
PYTT_0844: nickel-dependent hydrogenase [K06281; EC 1.12.99.6]
PYTT_0845: di-haem cytochrome transmembrane [K03620]
PYTT_2324: gln ase: glutaminase a [K01425; EC 3.5.1.2]
PYTT_0251: cytochrome bd terminal oxidase subunit i [K00425; EC 7.1.1.7]
PYTT_0252: cytochrome bd terminal oxidase subunit ii [K00426; EC 7.1.1.7]
PYTT_0629: Hypothetical protein [K01991]
PYTT_1546: low molecular weight phosphotyrosine protein phosphatase [K25307; EC 3.1.3.48]

Name of this pathway: Two-component system - Akkermansia glycaniphila
KEGG pathway agl02020
Class: Environmental Information Processing > Signal transduction
